S-adenosyl-L-methionine biosynthesis in Oceanobacillus halophilus

Class: Amino-acid biosynthesis. Proteins placed by automatic annotation (unreviewed entries).

Sub-pathway: S-adenosyl-L-methionine from L-methionine
Step 1 of 1: methionine adenosyltransferase (EC 2.5.1.6). Genes: metK (D8M06_17355, A0A494ZUI5)
  L-methionine + ATP + H2O = S-adenosyl-L-methionine + phosphate + diphosphate [RHEA:21080]
